One subsystem of EMBL GEMs Bacteroides paurosaccharolyticus JCM 15092, a genome-scale metabolic model of Bacteroides paurosaccharolyticus JCM 15092: 6 reactions and 2 genes.
The model file names no subsystems; reactions are grouped by the subsystem or pathway that their identifiers have in BiGG, VMH, KEGG or MetaCyc, so a group may be only a fragment of its pathway.

1. 4 hydroxyphenylacetate 3 monooxygenase FADH2, EC 1.14.14.9
   Flavin adenine dinucleotide reduced + O2 + 4-Hydroxyphenylacetate => Flavin adenine dinucleotide oxidized + H2O + 3-4-Dihydroxyphenylacetate  (cytosol)
   Genes: WP_034541781.1

2. 3 4 dihydroxyphenylacetate 2 3 dioxygenase, EC 1.13.11.15
   O2 + 3-4-Dihydroxyphenylacetate => H+ + 2-Hydroxy-5-carboxymethylmuconate-Semialdehyde  (cytosol)

3. 4 carboxy 2 hydroxymuconate 6 semialdehyde dehydrogenase, EC 1.2.1.60
   H2O + Nicotinamide adenine dinucleotide + 2-Hydroxy-5-carboxymethylmuconate-Semialdehyde => 2 H+ + Nicotinamide adenine dinucleotide - reduced + 5-Carboxymethyl-2-hydroxymuconate  (cytosol)

4. 5 carboxy 2 oxohept 3 enedioate decarboxylation
   H+ + 5-Carboxy-2-oxohept-3-enedioate => CO2 + 2-Hydroxyhepta-2-4-dienedioate  (cytosol)
   Genes: WP_024993066.1

5. 2hh24dd hydratase
   H2O + 2-Hydroxyhepta-2-4-dienedioate => 4-Hydroxy-2-ketopimelate  (cytosol)

6. 4h2kpi Lyase, EC 4.1.2.52
   4-Hydroxy-2-ketopimelate => Pyruvate + Succinic semialdehyde  (cytosol)

Genes: WP_034541781.1, WP_024993066.1

Subsystem: 4 hydroxyphenylacetate catabolism